Selenocysteinyl-tRNA(Sec) biosynthesis in Paenibacillus antarcticus

Class: Aminoacyl-tRNA biosynthesis. Proteins placed by automatic annotation (unreviewed entries).

Sub-pathway: L-seryl-tRNA(Sec) from L-serine and tRNA(Sec)
Step 1 of 1: serine--tRNA ligase (EC 6.1.1.11). Genes: serS (PBAT_04615, A0A168QH80)
  tRNA(Ser) + L-serine + ATP = L-seryl-tRNA(Ser) + AMP + diphosphate + H(+) [RHEA:12292]
  tRNA(Sec) + L-serine + ATP = L-seryl-tRNA(Sec) + AMP + diphosphate + H(+) [RHEA:42580]
